phosphatidylinositol biosynthesis II (eukaryotes)

Organism: Zea mays NC350
Source: MaizeGDB_E2P2_NC350 E2P2 pathway table (computationally predicted pathway/genome database)

Identifier: PWY-7625
Synonyms: L-1-phosphatidyl-inositol biosynthesis II (eukaryotes)
Pathway class: Phosphatidylinositol Biosynthesis
Linked pathways: a CDP-diacylglycerol -> CDP-diacylglycerol biosynthesis I; myo-inositol -> myo-inositol biosynthesis
Evidence in the reference record: computational

Summary (from the reference record of this pathway):
L-1-phosphatidylinositols (PI) are glycerophospholipids that serve as a a minor component in the cytosolic side of eukaryotic cell membranes. Phosphatidylinositol lipids are known as inositides or phosphoinositides. The most common fatty acids of mammalian phosphatidylinositols are stearate in the sn-1 position and arachidonate in the sn-2 position. In eukaryotes PI is synthsized from myo-inositol and a CDP-diacylglycerol in a single step, catalyzed by the enzyme phosphatidylinositol synthase. Bacteria do not possess this enzyme. Instead, they use two enzymes - phosphatidylinositol phosphate synthase, which uses 1D-myo-inositol 3-monophosphate rather than myo-inositol as a substrate, and a phosphatase (see phosphatidylinositol biosynthesis I (bacteria)) [PMID 20798167].

Reaction steps:
1. a CDP-diacylglycerol + myo-inositol => a 1-phosphatidyl-1D-myo-inositol + CMP + H+ (EC 2.7.8.11; 2.7.8.11-RXN)
   enzyme: CDP-diacylglycerol--inositol 3-phosphatidyltransferase, encoded by Zm00036ab282780, Zm00036ab400610

Genes (2): Zm00036ab282780, Zm00036ab400610
